UDP-alpha-D-glucuronate biosynthesis in Rhodobacter ferrooxidans

Class: Nucleotide-sugar biosynthesis. Proteins placed by automatic annotation (unreviewed entries).

Sub-pathway: UDP-alpha-D-glucuronate from UDP-alpha-D-glucose
Step 1 of 1: UDP-glucose 6-dehydrogenase (EC 1.1.1.22). Genes: Rsw2DRAFT_2596 (C8S3G8)
  UDP-alpha-D-glucose + 2 NAD(+) + H2O = UDP-alpha-D-glucuronate + 2 NADH + 3 H(+) [RHEA:23596]
